# Lipid metabolism > fatty acid biosynthesis > fatty acid desaturation

Organism: Pisum sativum
Source: MapMan bin assignment (PLAZA 5.0)

Lipid metabolism > fatty acid biosynthesis > fatty acid desaturation > electron supply (9):
Psat0s3059g0080 Psat2g132000 Psat3g001200 Psat3g085480 Psat4g163320 Psat5g038320 Psat5g074200 Psat5g112400 Psat7g236680

Lipid metabolism > fatty acid biosynthesis > fatty acid desaturation > delta-9 stearoyl-ACP desaturase (4):
- Psat6g040040
- Psat0s3275g0040
- Psat5g083080
- Psat7g119680

Lipid metabolism > fatty acid biosynthesis > fatty acid desaturation > delta-12/delta-15 fatty acid desaturase (FAD2/3/6-8) (8):
Psat7g245720, Psat4g009520, Psat2g058080, Psat6g124400, Psat3g127280, Psat6g091640, Psat5g158080, Psat3g068880

Lipid metabolism > fatty acid biosynthesis > fatty acid desaturation > trans-delta-3-hexadecenoic acid phosphatidylglycerol desaturase (FAD4) (1):
Psat5g180680

Lipid metabolism > fatty acid biosynthesis > fatty acid desaturation > delta-7/delta-9 fatty acid desaturase (FAD5/ADS) (1):
Psat7g257080

Identifier: 5.1.7
Parent bin: Lipid metabolism > fatty acid biosynthesis
Child terms with annotated genes: Lipid metabolism > fatty acid biosynthesis > fatty acid desaturation > electron supply (9); Lipid metabolism > fatty acid biosynthesis > fatty acid desaturation > delta-9 stearoyl-ACP desaturase (4); Lipid metabolism > fatty acid biosynthesis > fatty acid desaturation > delta-12/delta-15 fatty acid desaturase (FAD2/3/6-8) (8); Lipid metabolism > fatty acid biosynthesis > fatty acid desaturation > trans-delta-3-hexadecenoic acid phosphatidylglycerol desaturase (FAD4) (1); Lipid metabolism > fatty acid biosynthesis > fatty acid desaturation > delta-7/delta-9 fatty acid desaturase (FAD5/ADS) (1)
